Organism: Algoriphagus hitonicola. Proteins placed by automatic annotation (unreviewed entries).

Member: alpha,alpha-trehalose-phosphate synthase (UDP-forming) (EC 2.4.1.15). Genes: SAMN04487988_10234 (A0A1I2PY79)
  D-glucose 6-phosphate + UDP-alpha-D-glucose = alpha,alpha-trehalose 6-phosphate + UDP + H(+) [RHEA:18889]
Member: trehalose-phosphatase (EC 3.1.3.12). Genes: SAMN04487988_105128 (A0A1I2T3F4)
  alpha,alpha-trehalose 6-phosphate + H2O = alpha,alpha-trehalose + phosphate [RHEA:23420]

Pathway: trehalose biosynthesis (glycan biosynthesis) in Algoriphagus hitonicola.
